Amino acid metabolism > degradation > gamma-aminobutyrate (GABA) > gamma-hydroxybutyrate formation
Fragaria vesca, MapMan bin assignment (PLAZA 5.0)

Identifier: 4.2.2.3
Parent bin: Amino acid metabolism > degradation > gamma-aminobutyrate (GABA)
Child terms with annotated genes: Amino acid metabolism > degradation > gamma-aminobutyrate (GABA) > gamma-hydroxybutyrate formation > bifunctional gamma-hydroxybutyrate dehydrogenase and glyoxylate reductase (2)

Amino acid metabolism > degradation > gamma-aminobutyrate (GABA) > gamma-hydroxybutyrate formation > bifunctional gamma-hydroxybutyrate dehydrogenase and glyoxylate reductase (2):
- FvH4_3g21710
- FvH4_6g33660
